A KEGG organism pathway
Organism: Monodelphis domestica (gray short-tailed opossum) (Eukaryotes > Animals > Mammals > Didelphimorphia)
Projected from a reference pathway through KEGG orthologs, so not all of it need apply to this organism.

Genes
- RNASEH2A (100009892): ribonuclease H2 subunit [K10743; EC 3.1.26.4]
- POLE3 (100010006): DNA polymerase epsilon 3, accessory subunit [K02326; EC 2.7.7.7]
- POLA1 (100011328): DNA polymerase alpha 1, catalytic subunit [K02320; EC 2.7.7.7]
- FEN1 (100012289): flap structure-specific endonuclease 1 [K04799; EC 3.1.-.-]
- MCM6 (100012357): minichromosome maintenance complex component 6 [K02542; EC 5.6.2.3]
- MCM3 (100013668): minichromosome maintenance complex component 3 [K02541; EC 5.6.2.3]
- 100014496: replication protein [K10739]
- RPA2 (100014611): replication protein [K10739]
- POLD4 (100014853): DNA polymerase delta 4, accessory subunit [K03505]
- DNA2 (100014931): DNA replication helicase/nuclease 2 [K10742; EC 5.6.2.3, 3.1.-.-]
- PRIM2 (100015098): primase (DNA) subunit 2 [K02685]
- RFC4 (100016281): replication factor [K10755]
- MCM5 (100016494): minichromosome maintenance complex component 5 [K02209; EC 5.6.2.3]
- MCM7 (100018145): minichromosome maintenance complex component 7 [K02210; EC 5.6.2.3]
- SSBP1 (100018297): single stranded DNA binding protein 1 [K03111]
- RPA1 (100018386): replication protein A1 [K07466]
- RFC3 (100020774): replication factor [K10756]
- RFC1 (100022156): replication factor [K10754]
- RFC5 (100023612): replication factor [K10756]
- POLE (100027569): DNA polymerase epsilon, catalytic subunit [K02324; EC 2.7.7.7]
- MCM2 (100027730): minichromosome maintenance complex component 2 [K02540; EC 5.6.2.3]
- RNASEH2B (100028306): ribonuclease H2 subunit [K10744]
- RPA3 (100028831): replication protein A3 [K10740]
- POLE2 (100028960): DNA polymerase epsilon 2, accessory subunit [K02325; EC 2.7.7.7]
- PCNA (100029293): proliferating cell nuclear antigen [K04802]
- RNASEH2C (100030029): ribonuclease H2 subunit [K10745]
- POLD2 (100030097): DNA polymerase delta 2, accessory subunit [K02328]
- POLA2 (100030274): DNA polymerase alpha 2, accessory subunit [K02321]
- MCM4 (100030676): minichromosome maintenance complex component 4 [K02212; EC 5.6.2.3]
- PRIM1 (100031446): primase (DNA) subunit 1 [K02684; EC 2.7.7.102]
- RNASEH1 (100032292): ribonuclease H1 [K03469; EC 3.1.26.4]
- POLE4 (100032850): DNA polymerase epsilon 4, accessory subunit [K03506; EC 2.7.7.7]
- POLD3 (100618118): DNA polymerase delta 3, accessory subunit [K03504]
- RFC2 (100619149): replication factor [K10755]
- 103105931: ribonuclease H1-like [K03469; EC 3.1.26.4]

The pathway described above: DNA replication - Monodelphis domestica (gray short-tailed opossum)
KEGG pathway mdo03030
Class: Genetic Information Processing > Replication and repair

A complex network of interacting proteins and enzymes is required for DNA replication. Generally, DNA replication follows a multistep enzymatic pathway. At the DNA replication fork, a DNA helicase (DnaB or MCM complex) precedes the DNA synthetic machinery and unwinds the duplex parental DNA in cooperation with the SSB or RPA. On the leading strand, replication occurs continuously in a 5 to 3 direction, whereas on the lagging strand, DNA replication occurs discontinuously by synthesis and joining of short Okazaki fragments. In prokaryotes, the leading strand replication apparatus consists of a DNA polymerase (pol III core), a sliding clamp (beta), and a clamp loader (gamma delta complex). The DNA primase (DnaG) is needed to form RNA primers. Normally, during replication of the lagging-strand DNA template, an RNA primer is removed either by an RNase H or by the 5 to 3 exonuclease activity of DNA pol I, and the DNA ligase joins the Okazaki fragments. In eukaryotes, three DNA polymerases (alpha, delta, and epsilon) have been identified. DNA primase forms a permanent complex with DNA polymerase alpha. PCNA and RFC function as a clamp and a clamp loader. FEN 1 and RNase H1 remove the RNA from the Okazaki fragments and DNA ligase I joins the DNA.
